# DNA replication - Propionimicrobium sp. PCR01-08-3
KEGG pathway prop03030
Organism: Propionimicrobium sp. PCR01-08-3 (Prokaryotes > Bacteria > Actinomycetota > Propionimicrobium)
Derived from the reference map by orthology, which does not show that the pathway is active here.
Class: Genetic Information Processing > Replication and repair

Genes
  QQ658_09085: DEDD exonuclease domain-containing protein [K02342; EC 2.7.7.7]
  QQ658_15215: exonuclease domain-containing protein [K02342; EC 2.7.7.7]
  dnaE (QQ658_05845): DNA polymerase III subunit alpha [K02337; EC 2.7.7.7]
  QQ658_11805: DNA polymerase III subunit gamma and tau [K02343; EC 2.7.7.7]
  QQ658_11290: DNA polymerase III subunit delta' [K02341; EC 2.7.7.7]
  holA (QQ658_04370): DNA polymerase III subunit delta [K02340; EC 2.7.7.7]
  dnaN (QQ658_14000): DNA polymerase III subunit beta [K02338; EC 2.7.7.7]
  QQ658_01265: AAA family ATPase [K02314; EC 5.6.2.3]
  dnaB (QQ658_12955): replicative DNA helicase [K02314; EC 5.6.2.3]
  dnaG (QQ658_07785): DNA primase [K02316; EC 2.7.7.101]
  QQ658_03515: single-stranded DNA-binding protein [K03111]
  QQ658_03625: single-stranded DNA-binding protein [K03111]
  QQ658_14345: single-stranded DNA-binding protein [K03111]
  ssb (QQ658_15260): single-stranded DNA-binding protein [K03111]
  QQ658_02695: ribonuclease HI family protein [K03469; EC 3.1.26.4]
  QQ658_08235: ribonuclease HII [K03470; EC 3.1.26.4]
  polA (QQ658_08830): DNA polymerase I [K02335; EC 2.7.7.7]
  ligA (QQ658_03730): NAD-dependent DNA ligase LigA [K01972; EC 6.5.1.2]
